A KEGG organism pathway
Organism: Rhodococcus oxybenzonivorans (Prokaryotes > Bacteria > Actinomycetota > Rhodococcus)
Projected from a reference pathway through KEGG orthologs, so not all of it need apply to this organism.
Only part of this genome's gene assignments is listed here.

Genes
* CBI38_23490: N-acetylmuramoyl-L-alanine amidase [K01448; EC 3.5.1.28]
* CBI38_30470: N-acetylmuramoyl-L-alanine amidase [K01448; EC 3.5.1.28]
* CBI38_00130: peptidylprolyl isomerase [K03767; EC 5.2.1.8]
* CBI38_20850: serine protease [K04771; EC 3.4.21.107]

This pathway is Cationic antimicrobial peptide (CAMP) resistance - Rhodococcus oxybenzonivorans.
KEGG pathway roz01503
Class: Human Diseases > Drug resistance: antimicrobial
